Cellular respiration > tricarboxylic acid cycle > 2-oxoglutarate dehydrogenase complex > component E2
Pisum sativum, MapMan bin assignment (PLAZA 5.0)

Identifier: 2.3.4.2
Parent bin: Cellular respiration > tricarboxylic acid cycle > 2-oxoglutarate dehydrogenase complex

Genes assigned to this bin (1):
- Psat2g014160
